Organism: Enterococcus faecium DO. Proteins placed by automatic annotation (unreviewed entries).

Member: aldose 1-epimerase (EC 5.1.3.3). Genes: galM2 (HMPREF0351_10448, I3TZ84), galM3 (HMPREF0351_10491, Q3Y291)
  alpha-D-glucose = beta-D-glucose [RHEA:10264]

Pathway: hexose metabolism (carbohydrate metabolism) in Enterococcus faecium DO.
